EMBL GEMs Pseudooceanicola atlanticus 22II s11g: Alanine and Aspartate Metabolism
Organism: Pseudooceanicola atlanticus 22II s11g
4 reactions and 7 genes.
The model file names no subsystems; reactions are grouped by the subsystem or pathway that their identifiers have in BiGG, VMH, KEGG or MetaCyc, so a group may be only a fragment of its pathway.

reaction | equation | compartment | EC | gene rule | PMID
ALAR: Alanine racemase | L-Alanine <=> D-Alanine | cytosol | 5.1.1.1 | alr [WP_043749333_1] | -
ALATA_L: L-alanine transaminase | 2-Oxoglutarate + L-Alanine <=> L-Glutamate + Pyruvate | cytosol | 2.6.1.2 | WP_043752005.1 | -
ASPTA: Aspartate transaminase | 2-Oxoglutarate + L-Aspartate <=> L-Glutamate + Oxaloacetate | cytosol | 2.6.1.1 | HF937_RS09820 [WP_043743840_1] or HF937_RS06115 [WP_043747374_1] or HF937_RS19100 [WP_043747486_1] or HF937_RS21520 [WP_043750704_1] | -
ASPO1: L-aspartate oxidase | L-Aspartate + H2O + O2 => Hydrogen peroxide + Ammonium + Oxaloacetate | cytosol | 1.4.3.2 | WP_043754026.1 | -

Genes: alr, WP_043752005.1, WP_043754026.1, HF937_RS09820, HF937_RS06115, HF937_RS19100, HF937_RS21520